Oxidative phosphorylation in Paenibacillus thalictri

Class: Energy metabolism. Proteins placed by automatic annotation (unreviewed entries).

Member: cytochrome-c oxidase (EC 7.1.1.9). Genes: ctaD (EYB31_31005, A0A4Q9DKH8)
  4 Fe(II)-[cytochrome c] + O2 + 8 H(+)(in) = 4 Fe(III)-[cytochrome c] + 2 H2O + 4 H(+)(out) [RHEA:11436]
